# Predicted complex ADAM18-WDR27
Organism: Homo sapiens
Complex Portal accession: CPX-25414

Components:
1. WDR27 (WD repeat-containing protein 27, UniProt A2RRH5)
2. ADAM18 (Disintegrin and metalloproteinase domain-containing protein 18, UniProt Q9Y3Q7)

hu.MAP: huMAP3_05164.1
Evidence: machine learning method evidence used in automatic assertion (ECO:0008004)